Organism: Sterolibacterium denitrificans. Proteins placed by automatic annotation (unreviewed entries).

Sub-pathway: 2-oxobutanoate from L-threonine
Step 1 of 1: threonine ammonia-lyase (EC 4.3.1.19). Genes: ilvA (ACY05_03070, A0A656Z940)
  L-threonine = 2-oxobutanoate + NH4(+) [RHEA:22108]

Sub-pathway: 2-oxobutanoate from pyruvate
Step 1 of 3: (R)-citramalate synthase (EC 2.3.3.21). Genes: SDENCHOL_20505 (A0A7Z7MVI9)
  pyruvate + acetyl-CoA + H2O = (3R)-citramalate + CoA + H(+) [RHEA:19045]

Sub-pathway: L-isoleucine from 2-oxobutanoate
Step 1 of 4: acetolactate synthase (EC 2.2.1.6). Genes: ilvH (SDENCHOL_20113, A0A7Z7HRK1), ilvI (SDENCHOL_20112, A0A7Z7HRY6)
  2 pyruvate + H(+) = (2S)-2-acetolactate + CO2 [RHEA:25249]
Step 2 of 4: ketol-acid reductoisomerase (NADP(+)) (EC 1.1.1.86); ketol-acid reductoisomerase [NAD(P)(+)] (EC 1.1.1.383). Genes: ilvC (SDENCHOL_20114, A0A7Z7HR32)
  (2R)-2,3-dihydroxy-3-methylbutanoate + NADP(+) = (2S)-2-acetolactate + NADPH + H(+) [RHEA:22068]
  (2R,3R)-2,3-dihydroxy-3-methylpentanoate + NADP(+) = (S)-2-ethyl-2-hydroxy-3-oxobutanoate + NADPH + H(+) [RHEA:13493]
Step 3 of 4: dihydroxy-acid dehydratase (EC 4.2.1.9). Genes: ilvD (SDENCHOL_11075, A0A7Z7MUV3)
  (2R,3R)-2,3-dihydroxy-3-methylpentanoate = (S)-3-methyl-2-oxopentanoate + H2O [RHEA:27694]
  (2R)-2,3-dihydroxy-3-methylbutanoate = 3-methyl-2-oxobutanoate + H2O [RHEA:24809]
Step 4 of 4: branched-chain-amino-acid transaminase (EC 2.6.1.42). Genes: ilvE (ACY05_00845, A0A656Z9L5)
  L-valine + 2-oxoglutarate = 3-methyl-2-oxobutanoate + L-glutamate [RHEA:24813]
  L-isoleucine + 2-oxoglutarate = (S)-3-methyl-2-oxopentanoate + L-glutamate [RHEA:24801]
  L-leucine + 2-oxoglutarate = 4-methyl-2-oxopentanoate + L-glutamate [RHEA:18321]

Not placed at a step:
Other members. Genes: ilvE (SDENCHOL_20798, A0A7Z7HS97), ilvA (SDENCHOL_21254, A0A7Z7HT47)

Pathway: L-isoleucine biosynthesis (amino-acid biosynthesis) in Sterolibacterium denitrificans.
